EMBL GEMs Millisia brevis NBRC 105863: Aromatic Compounds Degradation, Toluene Pathway
Organism: Millisia brevis NBRC 105863
5 reactions and 5 genes.
The model file names no subsystems; reactions are grouped by the subsystem or pathway that their identifiers have in BiGG, VMH, KEGG or MetaCyc, so a group may be only a fragment of its pathway.

- O2 + Catechol → 2-Hydroxymuconate semialdehyde in the cytosol. Catechol 2 3 dioxygenase (EC 1.13.11.2), encoded by WP_066903601.1.
- H2O + NAD+ + 2-Hydroxymuconate semialdehyde → 3 H+ + NADH + 2-Hydroxymuconate in the cytosol. 2 Hydroxymuconate semialdehyde (EC 1.2.1.85), encoded by WP_066903595.1.
- 2-Hydroxymuconate ⇌ 4-oxalocrotonate in the cytosol. 4 oxalocrotonate tautomerase (EC 5.3.2.6), encoded by WP_066903589.1.
- H+ + 4-oxalocrotonate → CO2 + 2-Oxopent-4-enoate in the cytosol. 4 oxalocrotonate decarboxylase, encoded by WP_084351037.1.
- H2O + 2-Hydroxymuconate semialdehyde → Formate + 2 H+ + 2-Oxopent-4-enoate in the cytosol. 2 hydroxymuconic semi aldehyde (EC 3.7.1.9), encoded by WP_066903998.1.